Glyoxylate cycle in Agromyces cerinus subsp. cerinus

Class: Carbohydrate metabolism. Proteins placed by automatic annotation (unreviewed entries).

Sub-pathway: (S)-malate from isocitrate
Step 2 of 2: malate synthase (EC 2.3.3.9). Genes: SAMN05443544_2873 (A0A1N6GU51)
  glyoxylate + acetyl-CoA + H2O = (S)-malate + CoA + H(+) [RHEA:18181]
